Pathway: Glyoxylate and dicarboxylate metabolism - Shewanella pealeana
KEGG pathway spl00630
Organism: Shewanella pealeana (Prokaryotes > Bacteria > other Gammaproteobacteria > Shewanella)
Derived from the reference map by orthology, which does not show that the pathway is active here.
Class: Metabolism > Carbohydrate metabolism

Glyoxylate cycle (module M00012, complete in this genome):
Step 1: Acetyl-CoA + Oxaloacetate <=> Citrate. Citrate + CoA <=> Acetyl-CoA + H2O + Oxaloacetate (R00351, EC 2.3.3.1). Catalysed by citrate synthase: Spea_1783.
Step 2: Citrate <=> cis-Aconitate. Citrate <=> cis-Aconitate + H2O (R01325, EC 4.2.1.3). Catalysed by aconitate hydratase 2 / 2-methylisocitrate dehydratase: Spea_0425.
Step 3: cis-Aconitate <=> Isocitrate. Isocitrate <=> cis-Aconitate + H2O (R01900, EC 4.2.1.3). Catalysed by aconitate hydratase 2 / 2-methylisocitrate dehydratase: Spea_0425.
Step 4: Isocitrate => Glyoxylate. Isocitrate <=> Succinate + Glyoxylate (R00479, EC 4.1.3.1). Catalysed by isocitrate/methylisocitrate lyase: Spea_2041.
Step 5: Acetyl-CoA + Glyoxylate <=> (S)-Malate. (S)-Malate + CoA <=> Acetyl-CoA + H2O + Glyoxylate (R00472, EC 2.3.3.9). Catalysed by malate synthase: Spea_2043, Spea_1290.
Step 6: (S)-Malate <=> Oxaloacetate. (S)-Malate + NAD+ <=> Oxaloacetate + NADH + H+ (R00342, EC 1.1.1.37). Catalysed by malate dehydrogenase: Spea_0850.

Photorespiration (module M00532, partly present):
Step 1: D-Ribulose 1,5-bisphosphate => 2-Phosphoglycolate + 3-Phospho-D-glycerate. Reaction R03140. No gene is listed for this step.
Step 2: 2-Phosphoglycolate => Glycolate. 2-Phosphoglycolate + H2O <=> Glycolate + Orthophosphate (R01334, EC 3.1.3.18). Catalysed by phosphoglycolate phosphatase: Spea_0245, Spea_2502.
Step 3: Glycolate + Oxygen <=> Glyoxylate + Hydrogen peroxide. Reaction R00475. No gene is listed for this step.
Step 4: Hydrogen peroxide => Oxygen. 2 Hydrogen peroxide <=> Oxygen + 2 H2O (R00009, EC 1.11.1.6). Catalysed by catalase: Spea_0638, Spea_0125.
Step 5: From the product of step 3: Glyoxylate + L-Glutamate => 2-Oxoglutarate + Glycine. Glycine + 2-Oxoglutarate <=> Glyoxylate + L-Glutamate (R00372, EC 2.6.1.44). Catalysed by alanine-glyoxylate transaminase / serine-glyoxylate transaminase / serine-pyruvate transaminase: Spea_0350.
  Alternative to step 5: Glyoxylate => Glycine. L-Alanine + Glyoxylate <=> Pyruvate + Glycine (R00369, EC 2.6.1.44). Catalysed by alanine-glyoxylate transaminase / serine-glyoxylate transaminase / serine-pyruvate transaminase: Spea_0350.
Step 6: Glycine => L-Serine. 5,10-Methylenetetrahydrofolate + Glycine + H2O <=> Tetrahydrofolate + L-Serine (R00945, EC 2.1.2.1). Catalysed by glycine hydroxymethyltransferase: Spea_1160.
Step 7: L-Serine + Glyoxylate <=> Hydroxypyruvate + Glycine (R00588, EC 2.6.1.45). Catalysed by alanine-glyoxylate transaminase / serine-glyoxylate transaminase / serine-pyruvate transaminase: Spea_0350.
Step 8: Hydroxypyruvate => D-Glycerate. D-Glycerate + NAD+ <=> Hydroxypyruvate + NADH + H+ (R01388, EC 1.1.1.29). Catalysed by glycerate dehydrogenase: Spea_0870.
Step 9: D-Glycerate => 3-Phospho-D-glycerate. Reaction R01514. No gene is listed for this step.
Step 10: From the product of step 7: Glycine => Ammonia. Glycine + Tetrahydrofolate + NAD+ <=> 5,10-Methylenetetrahydrofolate + Ammonia + CO2 + NADH + H+ (R01221, EC 1.4.1.27). Catalysed by glycine cleavage system P protein (glycine dehydrogenase): Spea_3301; dihydrolipoyl dehydrogenase: Spea_0421; glycine cleavage system T protein (aminomethyltransferase): Spea_3303; glycine cleavage system H protein: Spea_3302.

Further reactions:
  Acetyl-CoA => Acetoacetyl-CoA. 2 Acetyl-CoA <=> CoA + Acetoacetyl-CoA (R00238, EC 2.3.1.9). Catalysed by acetyl-CoA C-acetyltransferase: Spea_2161, Spea_2783, Spea_2170, Spea_2151.
  Formate <=> CO2. Formate + NAD+ <=> H+ + CO2 + NADH (R00519, EC 1.17.1.9). Catalysed by formate dehydrogenase major subunit: Spea_4129, Spea_4133, Spea_4137, Spea_0754; formate dehydrogenase iron-sulfur subunit: Spea_4128, Spea_4136, Spea_0439, Spea_4132; formate dehydrogenase subunit gamma: Spea_4135, Spea_4131, Spea_0259, Spea_4127, Spea_0440.
  Glycolate <=> Glyoxylate. Glycolate + NAD+ <=> Glyoxylate + NADH + H+ (R00717, EC 1.1.1.29). Catalysed by glycerate dehydrogenase: Spea_0870.
  L-Glutamate => L-Glutamine. ATP + L-Glutamate + Ammonia <=> ADP + Orthophosphate + L-Glutamine (R00253, EC 6.3.1.2). Catalysed by glutamine synthetase: Spea_3916, Spea_0945.
  D-Glycerate <=> 2-Hydroxy-3-oxopropanoate. D-Glycerate + NAD+ <=> 2-Hydroxy-3-oxopropanoate + NADH + H+ (R01745, EC 1.1.1.60). Catalysed by 2-hydroxy-3-oxopropionate reductase: Spea_2489.
  D-Glycerate <=> 2-Hydroxy-3-oxopropanoate. D-Glycerate + NADP+ <=> 2-Hydroxy-3-oxopropanoate + NADPH + H+ (R01747, EC 1.1.1.60). Catalysed by 2-hydroxy-3-oxopropionate reductase: Spea_2489.
  D-Glycerate => 2-Phospho-D-glycerate. D-Glycerate + ATP <=> 2-Phospho-D-glycerate + ADP (R08572, EC 2.7.1.165). Catalysed by glycerate 2-kinase: Spea_2714.
  Acetate => Acetyl-CoA. ATP + Acetate + CoA <=> AMP + Diphosphate + Acetyl-CoA (R00235, EC 6.2.1.1). Catalysed by acetyl-CoA synthetase: Spea_2558.
  4-Hydroxy-2-oxoglutarate <=> Pyruvate + Glyoxylate (R00470, EC 4.1.3.42). Catalysed by 2-dehydro-3-deoxyphosphogluconate aldolase / (4S)-4-hydroxy-2-oxoglutarate aldolase: Spea_2332.

Compounds on the reference map, across all species:
Oxygen; CO2; Ammonia; Pyruvate; Acetyl-CoA; L-Glutamate; 2-Oxoglutarate; Hydrogen peroxide; Acetate; Oxaloacetate; Glycine; Succinate; Glyoxylate; Formate; L-Glutamine; L-Serine; Succinyl-CoA; Propanoyl-CoA; Glycerone phosphate; Butanoyl-CoA; (S)-Malate; Citrate; Glycolate; Hydroxypyruvate; 3-Phospho-D-glycerate; Oxalate; D-Glycerate; Glycolaldehyde; Isocitrate; Oxalyl-CoA; Acetoacetyl-CoA; cis-Aconitate; meso-Tartaric acid; 2-Phospho-D-glycerate; (S)-Methylmalonyl-CoA; Formyl-CoA; Crotonoyl-CoA; Pentanoyl-CoA; (R,R)-Tartaric acid; Dihydroxyfumarate; 2-Phosphoglycolate; 4-Hydroxy-2-oxoglutarate; 2-Hydroxy-3-oxopropanoate; D-Ribulose 1,5-bisphosphate; (R)-Methylmalonyl-CoA; Ethylene glycol; Mesaconate; 3-Ethylmalate; 3-Oxalomalate; 3-Propylmalate; Formyl phosphate; 2-Hydroxy-3-oxoadipate; 2-Hydroxy-3-oxosuccinate; trans-2,3-Epoxysuccinate; (R)-3-Hydroxybutanoyl-CoA; L-threo-3-Methylaspartate; L-Malyl-CoA; L-erythro-3-Methylmalyl-CoA; 2-Methylfumaryl-CoA; N-Formylderivatives; (2S)-Ethylmalonyl-CoA; (2S)-Methylsuccinyl-CoA; (2R)-Ethylmalonyl-CoA; D-Ribulose 1-phosphate

Modules complete in this genome:
  Glyoxylate cycle (M00012)
  Glycine cleavage system (M00621)

Related pathways:
  Glycolysis / Gluconeogenesis; Citrate cycle (TCA cycle); Pentose phosphate pathway; Ascorbate and aldarate metabolism; Fatty acid degradation; Purine metabolism; Alanine, aspartate and glutamate metabolism; Glycine, serine and threonine metabolism; Pyruvate metabolism; Carbon fixation by Calvin cycle; Vitamin B6 metabolism; Nitrogen metabolism
